Organism: Cyclobacterium marinum DSM 745, genome GCF_000222485.1 (Bacteroidota); 10 of 12 orthologous groups of one pathway present.

- MetL1, Aspartate kinase (COG0527; EC 2.7.2.4): CYCMA_RS01795 (WP_014018439.1, 815 aa), CYCMA_RS05550 (WP_014019196.1, 441 aa), CYCMA_RS09010 (WP_014019874.1, 422 aa)
- Asd, Aspartate-semialdehyde dehydrogenase (COG0136; EC 1.2.1.11): CYCMA_RS09560 (WP_014019982.1, 329 aa)
- DapA, 4-hydroxy-tetrahydrodipicolinate synthase (COG0329; EC 4.3.3.7): CYCMA_RS00215 (WP_157466555.1, 313 aa), CYCMA_RS01915 (WP_014018461.1, 310 aa), CYCMA_RS11955 (WP_014020457.1, 341 aa), CYCMA_RS12045 (WP_014020475.1, 301 aa), CYCMA_RS16575 (WP_014021366.1, 353 aa), CYCMA_RS21550 (WP_014022345.1, 297 aa)
- DapB, 4-hydroxy-tetrahydrodipicolinate reductase (COG0289; EC 1.17.1.8): CYCMA_RS21735 (WP_014022383.1, 241 aa)
- DapD, Tetrahydrodipicolinate N-succinyltransferase (COG2171; EC 2.3.1.117): CYCMA_RS15345 (WP_014021122.1, 192 aa), CYCMA_RS21190 (WP_014022274.1, 271 aa)
- AbgB, N-acetyldiaminopimelate deacetylase (COG1473; EC 3.5.1.47): CYCMA_RS00860 (WP_041934497.1, 438 aa), CYCMA_RS05370 (WP_014019161.1, 376 aa), CYCMA_RS08855 (WP_014019843.1, 395 aa)
- DapF, Diaminopimelate epimerase (COG0253; EC 5.1.1.7): CYCMA_RS08840 (WP_014019840.1, 268 aa)
- LysA, Diaminopimelate decarboxylase (COG0019; EC 4.1.1.20): CYCMA_RS05140 (WP_014019115.1, 410 aa), CYCMA_RS10885 (WP_014020245.1, 483 aa), CYCMA_RS19385 (WP_014021911.1, 462 aa)
- ARO8, 2-aminoadipate aminotransferase (COG1167; EC 2.6.1.39): CYCMA_RS23445 (WP_041935405.1, 466 aa)
- LysX, LysW-2-aminoadipate ligase (COG0189; EC 6.3.2.43): CYCMA_RS03035 (WP_014018691.1, 661 aa), CYCMA_RS03960 (WP_014018875.1, 302 aa), CYCMA_RS08175 (WP_014019705.1, 342 aa)
Not found in this genome: Lys2b (COG3320), Saccharopine reductase (COG1748)

Pathway or system: Lysine biosynthesis.
